MapMan bin: Secondary metabolism > nitrogen-containing secondary compounds > glucosinolates > glucosinolate synthesis
Species: Arabidopsis thaliana
Database: MapMan bin assignment (Mercator4 X4, Ensembl Plants 39)
Identifier: 9.3.3.1
Parent bin: Secondary metabolism > nitrogen-containing secondary compounds > glucosinolates
Child terms with annotated genes: Secondary metabolism > nitrogen-containing secondary compounds > glucosinolates > glucosinolate synthesis > methionine analog aminotransferase (MAAT) (1); Secondary metabolism > nitrogen-containing secondary compounds > glucosinolates > glucosinolate synthesis > methylthioalkylmalate synthase (2); Secondary metabolism > nitrogen-containing secondary compounds > glucosinolates > glucosinolate synthesis > methylthioalkylmalate isomerase (3); Secondary metabolism > nitrogen-containing secondary compounds > glucosinolates > glucosinolate synthesis > methylthioalkylmalate dehydrogenase (2); Secondary metabolism > nitrogen-containing secondary compounds > glucosinolates > glucosinolate synthesis > aliphatic core structure (5); Secondary metabolism > nitrogen-containing secondary compounds > glucosinolates > glucosinolate synthesis > benzenic and indolic core structure (8); Secondary metabolism > nitrogen-containing secondary compounds > glucosinolates > glucosinolate synthesis > gamma-glutamyl peptidase (5); Secondary metabolism > nitrogen-containing secondary compounds > glucosinolates > glucosinolate synthesis > S-alkyl-thiohydroximate lyase (1); Secondary metabolism > nitrogen-containing secondary compounds > glucosinolates > glucosinolate synthesis > sulfotransferase (3); Secondary metabolism > nitrogen-containing secondary compounds > glucosinolates > glucosinolate synthesis > secondary modifications (14)

Secondary metabolism > nitrogen-containing secondary compounds > glucosinolates > glucosinolate synthesis > methionine analog aminotransferase (MAAT) (1):
BCAT4

Secondary metabolism > nitrogen-containing secondary compounds > glucosinolates > glucosinolate synthesis > methylthioalkylmalate synthase (2):
IMS2, MAM1

Secondary metabolism > nitrogen-containing secondary compounds > glucosinolates > glucosinolate synthesis > methylthioalkylmalate isomerase (3):
- IPMI1 (isopropylmalate isomerase 1)
- AT2G43090 (Aconitase/3-isopropylmalate dehydratase protein)
- IPMI2 (isopropylmalate isomerase 2)

Secondary metabolism > nitrogen-containing secondary compounds > glucosinolates > glucosinolate synthesis > methylthioalkylmalate dehydrogenase (2):
IMD1, IMD3

Secondary metabolism > nitrogen-containing secondary compounds > glucosinolates > glucosinolate synthesis > aliphatic core structure (5):
AT2G31790 CYP79F1 CYP79F2 CYP83A1 GSTU20

Secondary metabolism > nitrogen-containing secondary compounds > glucosinolates > glucosinolate synthesis > benzenic and indolic core structure (8):
CYP79A2, CYP79A3P, CYP79B2, CYP79B3, CYP83B1, GSTF10, GSTF9, UGT74B1

Secondary metabolism > nitrogen-containing secondary compounds > glucosinolates > glucosinolate synthesis > gamma-glutamyl peptidase (5):
AT2G23970 GGP1 AT4G30540 AT2G23960 GGP3

Secondary metabolism > nitrogen-containing secondary compounds > glucosinolates > glucosinolate synthesis > S-alkyl-thiohydroximate lyase (1):
SUR1

Secondary metabolism > nitrogen-containing secondary compounds > glucosinolates > glucosinolate synthesis > sulfotransferase (3):
- SOT17 (sulfotransferase 17)
- SOT16 (sulfotransferase 16)
- SOT18 (desulfo-glucosinolate sulfotransferase 18)

Secondary metabolism > nitrogen-containing secondary compounds > glucosinolates > glucosinolate synthesis > secondary modifications (14):
AOP1, AOP3, AT2G25450, AT2G30830, AT2G30840, CYP81F2, CYP81F3, CYP81F4, CYP91A2, FMO GS-OX1, FMO GS-OX2, FMO GS-OX3, FMO GS-OX4, FMO GS-OX5
